Organism: Rattus norvegicus (translated from human by orthology)
Evidence: text mining, prediction, high-throughput screens or automatic expansion of pathway diagrams; not curated as such by hand

Text-mined or predicted regulation:
Transcription factors without a cited paper, each regulates transcription of [this gene product]: A0A8I5ZMQ8, Tfap2c [ENCODE-proximal, PAZAR, DoRothEA confidence D]; A0A8I6AMA1, A6HRJ3, A6HTZ6, A6I0N3, A6JIQ4, A6JMJ5, A6K4S7, Ascl1, Cebpd, Cux1, Ets1, Etv4, Fosl2, Gata6, Grhl2, Hbp1, Jund, Kdm5b, Klf5, Maf, Maff, Max, Maz, Mbd2, Mbd3, Mxi1, Myc, Mynn, Neurod1, Nr1h2, Nr2f1, Nr2f2, Nr2f6, Nrf1, Prdm14, Rxra, Snai2, Sp1, Srebf2, Tbp, Tcf12, Tcf7l2, Thap1, Tp63, Zeb1, Zkscan1 [ReMap, DoRothEA confidence D]; Egr1, Esr1, Fos, Foxa1, Gata2, Mitf [PAZAR, DoRothEA confidence D]; Hnf4a [ENCODE-proximal, PAZAR, ReMap, DoRothEA confidence B]; Hnf4g [ENCODE-proximal, ReMap, DoRothEA confidence D]; Nfic [HOCOMOCO, ReMap, DoRothEA confidence C]; Nr3c1, Tfap2a [ENCODE-proximal]; Zbtb7a [ARACNe-GTEx, ReMap, DoRothEA confidence C]

Target: A6KMB1
Identifier: A6KMB1